Organism: Nitratiruptor tergarcus DSM 16512. Proteins placed by automatic annotation (unreviewed entries).

Other members. Genes: SAMN05660197_1064 (A0A1W1WSG4)

Pathway: phosphatidylglycerol biosynthesis (phospholipid metabolism) in Nitratiruptor tergarcus DSM 16512.
